Pathway: Porphyrin metabolism - Shouchella lehensis
KEGG pathway ble00860
Organism: Shouchella lehensis (Prokaryotes > Bacteria > Bacilli > Shouchella)
Derived from the reference map by orthology, which does not show that the pathway is active here.
Class: Metabolism > Metabolism of cofactors and vitamins

Porphyrins are a group of chemical compounds with the backbone ring structure consisting of four linked pyrrole units. Metal complexes of porphyrins, as well as those of corrinoids with the one-carbon shorter ring structure, play important biological roles. They include iron-containing heme, magnesium-containing chlorophyll, nickel-containing coenzyme F430 and cobalt-containing cobamide (such as vitamin B12 coenzyme) as shown in this map.

## Heme biosynthesis, bacteria, glutamyl-tRNA => coproporphyrin III => heme (module M00926, complete in this genome)
Step 1: L-Glutamyl-tRNA(Glu) => (S)-4-Amino-5-oxopentanoate. L-Glutamyl-tRNA(Glu) + NADPH + H+ <=> (S)-4-Amino-5-oxopentanoate + tRNA(Glu) + NADP+ (R04109, EC 1.2.1.70). Catalysed by glutamyl-tRNA reductase: BleG1_2622.
Step 2: (S)-4-Amino-5-oxopentanoate => 5-Aminolevulinate. 5-Aminolevulinate <=> (S)-4-Amino-5-oxopentanoate (R02272, EC 5.4.3.8). Catalysed by glutamate-1-semialdehyde 2,1-aminomutase: BleG1_2618, BleG1_1212.
Step 3: 5-Aminolevulinate => Porphobilinogen. 2 5-Aminolevulinate <=> Porphobilinogen + 2 H2O (R00036, EC 4.2.1.24). Catalysed by porphobilinogen synthase: BleG1_2619.
Step 4: Porphobilinogen => Hydroxymethylbilane. 4 Porphobilinogen + H2O <=> Hydroxymethylbilane + 4 Ammonia (R00084, EC 2.5.1.61). Catalysed by hydroxymethylbilane synthase: BleG1_2621.
Step 5: Hydroxymethylbilane => Uroporphyrinogen III. Hydroxymethylbilane <=> Uroporphyrinogen III + H2O (R03165, EC 4.2.1.75). Catalysed by uroporphyrinogen-III synthase: BleG1_2620, BleG1_1424; uroporphyrinogen III methyltransferase / synthase: BleG1_0796.
Step 6: Uroporphyrinogen III => Coproporphyrinogen III. Uroporphyrinogen III <=> Coproporphyrinogen III + 4 CO2 (R03197, EC 4.1.1.37). Catalysed by uroporphyrinogen decarboxylase: BleG1_1353.
Step 7: Coproporphyrinogen III => Coproporphyrin III. Coproporphyrinogen III + 3 Oxygen <=> Coproporphyrin III + 3 Hydrogen peroxide (R04178, EC 1.3.3.15). Catalysed by protoporphyrinogen/coproporphyrinogen III oxidase: BleG1_1355.
Step 8: Coproporphyrin III => Fe-coproporphyrin III. Fe-coproporphyrin III + 2 H+ <=> Coproporphyrin III + Fe2+ (R11329, EC 4.99.1.9). Catalysed by protoporphyrin/coproporphyrin ferrochelatase: BleG1_1354.
Step 9: Fe-coproporphyrin III => Heme. Fe-coproporphyrin III + 2 Hydrogen peroxide <=> Heme + 2 CO2 + 4 H2O (R11522, EC 1.3.98.5). Catalysed by hydrogen peroxide-dependent heme synthase: BleG1_3772.

## Heme biosynthesis, plants and bacteria, glutamate => heme (module M00121, partly present)
Step 1: L-Glutamate => L-Glutamyl-tRNA(Glu). Reaction R05578. No gene is listed for this step.
Step 2: L-Glutamyl-tRNA(Glu) => (S)-4-Amino-5-oxopentanoate. Reaction R04109 (BleG1_2622), as in step 1 of module M00926.
Step 3: (S)-4-Amino-5-oxopentanoate => 5-Aminolevulinate. Reaction R02272 (BleG1_2618, BleG1_1212), as in step 2 of module M00926.
Step 4: 5-Aminolevulinate => Porphobilinogen. Reaction R00036 (BleG1_2619), as in step 3 of module M00926.
Step 5: Porphobilinogen => Hydroxymethylbilane. Reaction R00084 (BleG1_2621), as in step 4 of module M00926.
Step 6: Hydroxymethylbilane => Uroporphyrinogen III. Reaction R03165 (BleG1_2620, BleG1_1424, BleG1_0796), as in step 5 of module M00926.
Step 7: Uroporphyrinogen III => Coproporphyrinogen III. Reaction R03197 (BleG1_1353), as in step 6 of module M00926.
Step 8: Coproporphyrinogen III => Protoporphyrinogen IX. Reaction R03220 or R06895. No gene is listed for this step.
Step 9: Protoporphyrinogen IX => Protoporphyrin. Protoporphyrinogen IX + 3 Oxygen <=> Protoporphyrin + 3 Hydrogen peroxide (R03222, EC 1.3.3.4). Catalysed by protoporphyrinogen/coproporphyrinogen III oxidase: BleG1_1355.
Step 10: Protoporphyrin => Heme. Protoporphyrin + Fe2+ <=> Heme + 2 H+ (R00310, EC 4.98.1.1). Catalysed by protoporphyrin/coproporphyrin ferrochelatase: BleG1_1354.

## Siroheme biosynthesis, glutamyl-tRNA => siroheme (module M00846, partly present)
Step 1: L-Glutamyl-tRNA(Glu) => (S)-4-Amino-5-oxopentanoate. Reaction R04109 (BleG1_2622), as in step 1 of module M00926.
Step 2: (S)-4-Amino-5-oxopentanoate => 5-Aminolevulinate. Reaction R02272 (BleG1_2618, BleG1_1212), as in step 2 of module M00926.
Step 3: 5-Aminolevulinate => Porphobilinogen. Reaction R00036 (BleG1_2619), as in step 3 of module M00926.
Step 4: Porphobilinogen => Hydroxymethylbilane. Reaction R00084 (BleG1_2621), as in step 4 of module M00926.
Step 5: Hydroxymethylbilane => Uroporphyrinogen III. Reaction R03165 (BleG1_2620, BleG1_1424, BleG1_0796), as in step 5 of module M00926.
Step 6: Uroporphyrinogen III => Precorrin 2. 2 S-Adenosyl-L-methionine + Uroporphyrinogen III <=> 2 S-Adenosyl-L-homocysteine + Precorrin 2 (R03194, EC 2.1.1.107). Catalysed by uroporphyrinogen III methyltransferase / synthase: BleG1_0796.
Step 7: Precorrin 2 => Sirohydrochlorin. Precorrin 2 + NAD+ <=> Sirohydrochlorin + NADH + H+ (R03947, EC 1.3.1.76). Catalysed by precorrin-2 dehydrogenase: BleG1_0798.
Step 8: Sirohydrochlorin => Siroheme. Reaction R02864. No gene is listed for this step.

## Further reactions
  Sirohydrochlorin => Cobalt-sirohydrochlorin. Sirohydrochlorin + Cobalt ion <=> Cobalt-sirohydrochlorin + 2 H+ (R05807, EC 4.99.1.3). Catalysed by sirohydrochlorin cobaltochelatase: BleG1_0797.
  Cob(II)yrinate a,c diamide => Adenosyl cobyrinate a,c diamide. 2 ATP + 2 Cob(II)yrinate a,c diamide + [Reduced NADPH---hemoprotein reductase] <=> 2 Triphosphate + 2 Adenosyl cobyrinate a,c diamide + [Oxidized NADPH---hemoprotein reductase] (R12184, EC 2.5.1.17). Catalysed by cob(I)alamin adenosyltransferase: BleG1_2077, BleG1_2967.
  Cob(I)yrinate a,c diamide => Adenosyl cobyrinate a,c diamide. Cob(I)yrinate a,c diamide + ATP <=> Adenosyl cobyrinate a,c diamide + Triphosphate (R05220, EC 2.5.1.17). Catalysed by cob(I)alamin adenosyltransferase: BleG1_2077, BleG1_2967.
  Uroporphyrinogen I => Coproporphyrinogen I. Uroporphyrinogen I <=> Coproporphyrinogen I + 4 CO2 (R04972, EC 4.1.1.37). Catalysed by uroporphyrinogen decarboxylase: BleG1_1353.
  Heme => Heme O. Heme + H2O + trans,trans-Farnesyl diphosphate <=> Heme O + Diphosphate (R07411, EC 2.5.1.141). Catalysed by heme o synthase: BleG1_2816.
  Heme O => Heme A. Heme O + H2O + 2 Acceptor <=> Heme A + 2 Reduced acceptor (R07412, EC 1.17.99.9). Catalysed by heme a synthase: BleG1_2377, BleG1_0507.
  Heme => 5-Oxo-delta-bilirubin + Fe2+. Heme + 5 Reduced acceptor + 4 Oxygen <=> 5-Oxo-delta-bilirubin + Fe2+ + Formaldehyde + 5 Acceptor + 4 H2O (R10468, EC 1.14.99.48). Catalysed by heme oxygenase (staphylobilin-producing): BleG1_3399.
  Cob(I)alamin => Cobamide coenzyme. ATP + Cob(I)alamin <=> Triphosphate + Cobamide coenzyme (R01492, EC 2.5.1.17). Catalysed by cob(I)alamin adenosyltransferase: BleG1_2077, BleG1_2967.
  Cobinamide => Adenosyl cobinamide. ATP + Cobinamide <=> Triphosphate + Adenosyl cobinamide (R07268, EC 2.5.1.17). Catalysed by cob(I)alamin adenosyltransferase: BleG1_2077, BleG1_2967.

## Modules complete in this genome
  Heme biosynthesis, bacteria, glutamyl-tRNA => coproporphyrin III => heme (M00926)
